Glutamate metabolism in Chromohalobacter japonicus CJ
Subsystem of EMBL GEMs Chromohalobacter japonicus CJ, a genome-scale metabolic model of Chromohalobacter japonicus CJ. It holds 6 reactions and 8 genes.
The model file names no subsystems; reactions are grouped by the subsystem or pathway that their identifiers have in BiGG, VMH, KEGG or MetaCyc, so a group may be only a fragment of its pathway.

1. Glutaminase, EC 6.3.5.5
   L-Glutamine + H2O -> L-Glutamate + Ammonium  (periplasm)
   Genes: WP_040241481.1

2. Glutamine synthetase, EC 6.3.1.2
   ATP + L-Glutamate + Ammonium -> ADP + L-Glutamine + H+ + Phosphate  (cytosol)
   Genes: WP_040241003.1 or WP_082021369.1

3. Glutaminase, EC 6.3.5.5
   L-Glutamine + H2O -> L-Glutamate + Ammonium  (cytosol)
   Genes: WP_040242234.1

4. Glutamate Decarboxylase, EC 4.1.1.15
   L-Glutamate + H+ -> 4-Aminobutanoate + CO2  (cytosol)
   Genes: WP_040239528.1

5. Glutamate dehydrogenase  NAD, EC 1.4.1.4
   L-Glutamate + H2O + NAD+ -> 2-Oxoglutarate + H+ + NADH + Ammonium  (cytosol)
   Genes: WP_040243905.1

6. Glutamate synthase (NADPH), EC 1.4.1.13
   2-Oxoglutarate + L-Glutamine + H+ + NADPH -> 2 L-Glutamate + NADP+  (cytosol)
   Genes: WP_040239616.1 and WP_040239618.1